EMBL GEMs Paracoccus zeaxanthinifaciens ATCC 21588: Folate Metabolism
Organism: Paracoccus zeaxanthinifaciens ATCC 21588
13 reactions and 16 genes.
The model file names no subsystems; reactions are grouped by the subsystem or pathway that their identifiers have in BiGG, VMH, KEGG or MetaCyc, so a group may be only a fragment of its pathway.

- Glycolaldehyde + H2O + NAD+ → Glycolate + 2 H+ + NADH in the cytosol. Glycolaldehyde dehydrogenase (EC 1.2.1.21), encoded by WP_022706792.1 or WP_022707756.1 or WP_051142368.1.
- ATP + 2 Amino 4 hydroxy 6 hydroxymethyl 7 8 dihydropteridine → AMP + H+ + 2 Amino 4 hydroxy 6 hydroxymethyl 7 8 dihydropteridine diphosphate in the cytosol. 2-amino-4-hydroxy-6-hydroxymethyldihydropteridine diphosphokinase, no gene assigned.
- 4-Aminobenzoate + 2 Amino 4 hydroxy 6 hydroxymethyl 7 8 dihydropteridine diphosphate → Dihydropteroate + Diphosphate in the cytosol. Dihydropteroate synthase (EC 2.5.1.15), encoded by WP_022706701.1.
- 5-Formyltetrahydrofolate + H+ → H2O + 5,10-Methenyltetrahydrofolate in the cytosol. Aminomethyltransferase (EC 2.1.2.10), encoded by WP_022706121.1 or WP_022706129.1 or WP_040595921.1.
- H2O + 5,10-Methenyltetrahydrofolate ⇌ 10-Formyltetrahydrofolate + H+ in the cytosol. Methenyltetrahydrofolate cyclohydrolase (EC 3.5.4.9), encoded by WP_022706126.1 or WP_022707728.1.
- 10-Formyltetrahydrofolate + H2O → Formate + H+ + 5,6,7,8-Tetrahydrofolate in the cytosol. Formyltetrahydrofolate deformylase (EC 3.5.1.10), encoded by WP_022706125.1 or WP_022707750.1.
- Glycine + NAD+ + 5,6,7,8-Tetrahydrofolate → CO2 + 5,10-Methylenetetrahydrofolate + NADH + Ammonium in the cytosol. Glycine Cleavage System (EC 2.1.2.10), encoded by WP_022706129.1 and WP_022706252.1 and WP_022707088.1 and WP_028725743.1.
- 5,10-Methylenetetrahydrofolate + NADP+ ⇌ 5,10-Methenyltetrahydrofolate + NADPH in the cytosol. Methylenetetrahydrofolate dehydrogenase (NADP) (EC 1.5.1.5), encoded by WP_022706126.1 or WP_022707728.1.
- H2O + 5,10-Methenyltetrahydrofolate → 5-Formyltetrahydrofolate + H+ in the cytosol. Tetrahydrofolate aminomethyltransferase (EC 2.1.2.10), encoded by WP_022707982.1.
- 5-Formyltetrahydrofolate + ATP → ADP + 5,10-Methenyltetrahydrofolate + Phosphate in the cytosol. 5 formethyltetrahydrofolate cyclo ligase (EC 6.3.3.2), encoded by WP_040595921.1.
- 5-Formyltetrahydrofolate + L-Glutamate + H+ → 5,6,7,8-Tetrahydrofolate + N-Formyl-L-glutamate in the cytosol. 5-Formyltetrahydrofolate (EC 2.1.2.5), no gene assigned.
- 2 H+ + 5,10-Methylenetetrahydrofolate + NADH → 5-Methyltetrahydrofolate + NAD+ in the cytosol. 5,10-methylenetetrahydrofolate reductase (NADH) (EC 1.5.1.20), encoded by WP_022707269.1.
- H+ + 5,10-Methylenetetrahydrofolate + NADH → 5-Methyltetrahydrofolate + NAD+ in the cytosol. 5,10-methylenetetrahydrofolate reductase (NADH) (EC 1.5.1.20), encoded by WP_022707269.1.